Transport, Outer Membrane in Caenibacillus caldisaponilyticus B157
Subsystem of EMBL GEMs Caenibacillus caldisaponilyticus B157, a genome-scale metabolic model of Caenibacillus caldisaponilyticus B157. It holds 13 reactions and 2 genes.
The model file names no subsystems; reactions are grouped by the subsystem or pathway that their identifiers have in BiGG, VMH, KEGG or MetaCyc, so a group may be only a fragment of its pathway.

1. Ketogluconate transport via diffusion  extracellular to periplasm (2DHGLCNtex)
   2-Dehydro-D-gluconate [extracellular space] <=> 2-Dehydro-D-gluconate [periplasm]

2. 2-oxobutanoate transport via diffusion (extracellular to periplasm) (2OBUTtex)
   2-Oxobutanoate [extracellular space] <=> 2-Oxobutanoate [periplasm]
   Genes: WP_077614046.1

3. 3-methylbutanoic acid transport via diffusion (extracellular to periplasm) (3MBtex)
   3-Methylbutanoic acid [extracellular space] <=> 3-Methylbutanoic acid [periplasm]
   Genes: WP_077614046.1

4. 4-hydroxybenzaldehyde transport via diffusion (extracellular to periplasm) (4HBALDtex)
   4-Hydroxybenzaldehyde [extracellular space] <=> 4-Hydroxybenzaldehyde [periplasm]
   Genes: WP_077614046.1

5. 4-Hydroxybenzoate transport (extracellular) (4HBZtex)
   4-Hydroxybenzoate [extracellular space] <=> 4-Hydroxybenzoate [periplasm]
   Genes: WP_077614046.1

6. Butanol transport via diffusion (extracellular to periplasm) (BTOHtex)
   Butanol [extracellular space] <=> Butanol [periplasm]
   Genes: WP_077614046.1

7. Benzaldehyde transport via diffusion (Extra-organism to periplasm) (BZALtex)
   Benzaldehyde [periplasm] <=> Benzaldehyde [extracellular space]
   Genes: WP_077614046.1

8. Cromate transport via diffusion (extracellular to periplasm) (CRO4tex)
   Chromate [extracellular space] <=> Chromate [periplasm]
   Genes: WP_077614046.1

9. Fe-enterobactin transport via ton system (extracellular) (FEENTERtonex)
   Fe-enterobactin [extracellular space] + H+ [periplasm] => H+ [cytosol] + Fe-enterobactin [periplasm]

10. Guanine transport via diffusion (extracellular to periplasm) (GUAtex)
   Guanine [extracellular space] <=> Guanine [periplasm]
   Genes: WP_077614046.1

11. 4-hydroxyphenylacetate transport via diffusion (extracellular to periplasm) (HPAtex)
   4-Hydroxyphenylacetate [extracellular space] <=> 4-Hydroxyphenylacetate [periplasm]
   Genes: WP_077615860.1

12. Oxalate:Formate antiporter (extracellular to periplasm) (OXFOtex)
   Oxalate [extracellular space] <=> Oxalate [periplasm]
   Genes: WP_077614046.1

13. Toluene  outer membrane porin transport (TOLtex)
   Toluene [extracellular space] <=> Toluene [periplasm]
   Genes: WP_077614046.1

Genes: WP_077614046.1, WP_077615860.1